# Bacterial secretion system - Lactococcus garvieae Lg2
KEGG pathway lgv03070
Organism: Lactococcus garvieae Lg2 (Prokaryotes > Bacteria > Bacilli > Lactococcus)
Projected from a reference pathway through KEGG orthologs, so not all of it need apply to this organism.
Class: Environmental Information Processing > Membrane transport

## Genes
* LCGL_0148: preprotein translocase subunit SecE [K03073]
* LCGL_0748: preprotein translocase subunit SecG [K03075]
* LCGL_0177: preprotein translocase subunit SecY [K03076]
* LCGL_1490: preprotein translocase YajC subunit [K03210]
* LCGL_1855: preprotein translocase [K03210]
* LCGL_0069: conserved hypothetical protein [K03217]
* LCGL_1597: conserved hypothetical protein [K03217]
* LCGL_0062: preprotein translocase subunit SecA [K03070; EC 7.4.2.8]
* LCGL_1090: truncated preprotein translocase SecA [K03070; EC 7.4.2.8]
* LCGL_0708: cell division protein FtsY [K03110]
* LCGL_0676: signal recognition particle protein [K03106; EC 3.6.5.4]
